MBL2,MASP1,MASP2 complex

Organism: Bos taurus

Subunits:
Complement C1s subcomponent (C1S, UniProt Q0VCX1), EC 3.4.21.42. C1s B chain is a serine protease that combines with C1q and C1r to form C1, the first component of the classical pathway of the complement system. C1r activates C1s so that it can, in turn, activate C2 and C4 (By similarity).
Mannose-binding protein C (MBL, UniProt A4IFQ1). Calcium-dependent lectin involved in innate immune defense. Binds mannose, fucose and N-acetylglucosamine on different microorganisms and activates the lectin complement pathway. Binds to late apoptotic cells, as well as to apoptotic blebs and to necrotic cells, but not to early apoptotic cells, facilitating their uptake by macrophages (By similarity).

Regulation:
[MBL2,MASP1,MASP2 complex:Carbohydrate] activates (+) Complement C3
[MBL2,MASP1,MASP2 complex:Carbohydrate] activates (+) Complement C4
Mannan-binding lectin serine protease 1 activates (+) MBL2,MASP1,MASP2 complex
Mannan-binding lectin serine protease 2 activates (+) MBL2,MASP1,MASP2 complex
Carbohydrate activates (+) MBL2,MASP1,MASP2 complex
MBL2,MASP1,MASP2 complex activates (+) Complement C4
MBL2,MASP1,MASP2 complex activates (+) Complement C2 with Mg++